Rdh12
Organism: Mus musculus (translated from human by orthology)
Evidence: text mining, prediction, high-throughput screens or automatic expansion of pathway diagrams; not curated as such by hand
Identifier: Q8BYK4
Protein name: Retinol dehydrogenase 12

Text-mined or predicted regulation:
- Egf (Pro-epidermal growth factor) acts on Rdh12 [BEL-Large-Corpus; PMID 17081983]
- Npas2 induces transcription of Rdh12 [ExTRI; PMID 18515302]
- Transcription factors without a cited paper, each regulates transcription of Rdh12: Cebpa, Ctcf, Hnf4a [PAZAR, DoRothEA confidence D]; Fos [JASPAR, PAZAR, DoRothEA confidence C]; Setdb1 [ENCODE-proximal]
- Phosphorylation at Ser104 by Egf [BEL-Large-Corpus; PMID 17081983]